Ribosome 50S subunit in Ciceribacter thiooxidans F43B

Genome GCF_014126615.1 (Alphaproteobacteria); 32 of 33 orthologous groups present.

- RplA, Ribosomal protein L1 (COG0081): H4I97_RS09355 (WP_182304388.1, 232 aa)
- RplB, Ribosomal protein L2 (COG0090): H4I97_RS09280 (WP_182304377.1, 278 aa)
- RplC, Ribosomal protein L3 (COG0087): H4I97_RS09295 (WP_182304380.1, 213 aa)
- RplD, Ribosomal protein L4 (COG0088): H4I97_RS09290 (WP_182304379.1, 206 aa)
- RplE, Ribosomal protein L5 (COG0094): H4I97_RS09235 (WP_112684671.1, 185 aa)
- RplF, Ribosomal protein L6P/L9E (COG0097): H4I97_RS09220 (WP_182304372.1, 177 aa)
- RplI, Ribosomal protein L9 (COG0359): H4I97_RS10690 (WP_182304607.1, 191 aa)
- RplJ, Ribosomal protein L10 (COG0244): H4I97_RS09350 (WP_182304387.1, 172 aa)
- RplK, Ribosomal protein L11 (COG0080): H4I97_RS09360 (WP_099057545.1, 143 aa)
- RplL, Ribosomal protein L7/L12 (COG0222): H4I97_RS09345 (WP_182304386.1, 127 aa)
- RplM, Ribosomal protein L13 (COG0102): H4I97_RS10105 (WP_112687076.1, 154 aa)
- RplN, Ribosomal protein L14 (COG0093): H4I97_RS09245 (WP_182304374.1, 122 aa)
- RplO, Ribosomal protein L15 (COG0200): H4I97_RS09200 (WP_182304369.1, 159 aa)
- RplP, Ribosomal protein L16/L10AE (COG0197): H4I97_RS09260 (WP_129331158.1, 137 aa)
- RplQ, Ribosomal protein L17 (COG0203): H4I97_RS09170 (WP_112684647.1, 140 aa)
- RplR, Ribosomal protein L18 (COG0256): H4I97_RS09215 (WP_182304371.1, 120 aa)
- RplS, Ribosomal protein L19 (COG0335): H4I97_RS17640 (WP_182305885.1, 172 aa)
- RplT, Ribosomal protein L20 (COG0292): H4I97_RS16215 (WP_182305651.1, 134 aa)
- RplU, Ribosomal protein L21 (COG0261): H4I97_RS17905 (WP_182305927.1, 104 aa)
- RplV, Ribosomal protein L22 (COG0091): H4I97_RS09270 (WP_182304376.1, 129 aa)
- RplW, Ribosomal protein L23 (COG0089): H4I97_RS09285 (WP_182304378.1, 97 aa)
- RplX, Ribosomal protein L24 (COG0198): H4I97_RS09240 (WP_129331156.1, 102 aa)
- RplY, Ribosomal protein L25 (general stress protein Ctc) (COG1825): H4I97_RS04590 (WP_182306753.1, 200 aa)
- RpmA, Ribosomal protein L27 (COG0211): H4I97_RS17900 (WP_182305926.1, 90 aa)
- RpmB, Ribosomal protein L28 (COG0227): H4I97_RS00735 (WP_129334129.1, 96 aa)
- RpmC, Ribosomal protein L29 (COG0255): H4I97_RS09255 (WP_028735898.1, 66 aa)
- RpmE, Ribosomal protein L31 (COG0254): H4I97_RS03050 (WP_112689852.1, 73 aa)
- RpmF, Ribosomal protein L32 (COG0333): H4I97_RS00090 (WP_112686348.1, 61 aa)
- RpmG, Ribosomal protein L33 (COG0267): H4I97_RS09710 (WP_112687186.1, 55 aa)
- RpmH, Ribosomal protein L34 (COG0230): H4I97_RS15320 (WP_182305499.1, 44 aa)
- RpmI, Ribosomal protein L35 (COG0291): H4I97_RS16220 (WP_112685884.1, 67 aa)
- RpmJ, Ribosomal protein L36 (COG0257): H4I97_RS02975 (WP_003497670.1, 41 aa)
Not found in this genome: RpmD (COG1841)
